Organism: Muricoccus nepalensis. Proteins placed by automatic annotation (unreviewed entries).

Sub-pathway: heme O from protoheme
Step 1 of 1: heme o synthase (EC 2.5.1.141). Genes: ctaB (EAH89_11325, A0A502G6V9)
  heme b + (2E,6E)-farnesyl diphosphate + H2O = Fe(II)-heme o + diphosphate [RHEA:28070]

Pathway: heme O biosynthesis (porphyrin-containing compound metabolism) in Muricoccus nepalensis.
